Phosphatidylcholine biosynthesis in Cannabis sativa

Class: Phospholipid metabolism. Proteins placed by automatic annotation (unreviewed entries).

Member: phosphatidyl-N-methylethanolamine N-methyltransferase (EC 2.1.1.71). Genes: G4B88_004002 (A0A7J6E7B9), LOC115707928 (A0A803P0B7)
  a 1,2-diacyl-sn-glycero-3-phospho-N-methylethanolamine + S-adenosyl-L-methionine = a 1,2-diacyl-sn-glycero-3-phospho-N,N-dimethylethanolamine + S-adenosyl-L-homocysteine + H(+) [RHEA:32735]
  a 1,2-diacyl-sn-glycero-3-phospho-N,N-dimethylethanolamine + S-adenosyl-L-methionine = a 1,2-diacyl-sn-glycero-3-phosphocholine + S-adenosyl-L-homocysteine + H(+) [RHEA:32739]
Other members. Genes: G4B88_004014 (A0A7J6GXM5), evm.TU.02.3192 (A0A803P0B0)
